Pathway: Arginine and proline metabolism - Mumia sp. ZJ1417
KEGG pathway muz00330
Organism: Mumia sp. ZJ1417 (Prokaryotes > Bacteria > Actinomycetota > Mumia)
Genes are placed on KEGG's reference pathway by orthology. The organism may not use every step.
Class: Metabolism > Amino acid metabolism

Proline biosynthesis, glutamate => proline (module M00015, complete in this genome)
(1) L-Glutamate => L-Glutamyl 5-phosphate. ATP + L-Glutamate <=> ADP + L-Glutamyl 5-phosphate (R00239, EC 2.7.2.11). Catalysed by glutamate 5-kinase: H4N58_06380.
(2) L-Glutamyl 5-phosphate => L-Glutamate 5-semialdehyde. L-Glutamate 5-semialdehyde + Orthophosphate + NADP+ <=> L-Glutamyl 5-phosphate + NADPH + H+ (R03313, EC 1.2.1.41). Catalysed by glutamate-5-semialdehyde dehydrogenase: H4N58_06390.
(3) L-Glutamate 5-semialdehyde <=> (S)-1-Pyrroline-5-carboxylate. L-Glutamate 5-semialdehyde <=> (S)-1-Pyrroline-5-carboxylate + H2O (R03314). Non-enzymatic.
(4) (S)-1-Pyrroline-5-carboxylate <=> L-Proline. L-Proline + NADP+ <=> (S)-1-Pyrroline-5-carboxylate + NADPH + H+ (R01251, EC 1.5.1.2). Catalysed by pyrroline-5-carboxylate reductase: proC (H4N58_17395).

Proline degradation, proline => glutamate (module M00970, complete in this genome)
(1) L-Proline => (S)-1-Pyrroline-5-carboxylate. L-Proline + Quinone <=> (S)-1-Pyrroline-5-carboxylate + Hydroquinone (R01253, EC 1.5.5.2). Catalysed by RHH-type transcriptional regulator, proline utilization regulon repressor / proline dehydrogenase / delta 1-pyrroline-5-carboxylate dehydrogenase: H4N58_01100, H4N58_03090.
(2) (S)-1-Pyrroline-5-carboxylate <=> L-Glutamate 5-semialdehyde. L-Glutamate 5-semialdehyde <=> (S)-1-Pyrroline-5-carboxylate + H2O (R03314). Non-enzymatic.
(3) L-Glutamate 5-semialdehyde => L-Glutamate. L-Glutamate 5-semialdehyde + NADP+ + H2O <=> L-Glutamate + NADPH + H+ (R13148, EC 1.2.1.88). Catalysed by RHH-type transcriptional regulator, proline utilization regulon repressor / proline dehydrogenase / delta 1-pyrroline-5-carboxylate dehydrogenase: H4N58_01100, H4N58_03090.

Proline metabolism (module M00972, partly present)
(1) L-Ornithine <=> L-Glutamate 5-semialdehyde. L-Ornithine + 2-Oxoglutarate <=> L-Glutamate 5-semialdehyde + L-Glutamate (R00667, EC 2.6.1.13). Catalysed by ornithine--oxo-acid transaminase: rocD (H4N58_09750).
(2) L-Glutamate 5-semialdehyde <=> (S)-1-Pyrroline-5-carboxylate. L-Glutamate 5-semialdehyde <=> (S)-1-Pyrroline-5-carboxylate + H2O (R03314). Non-enzymatic.
(3) (S)-1-Pyrroline-5-carboxylate <=> L-Proline. L-Proline + NAD+ <=> (S)-1-Pyrroline-5-carboxylate + NADH + H+ (R01248, EC 1.5.1.2). Catalysed by pyrroline-5-carboxylate reductase: proC. Alternatively: Reaction R01251 (proC), as in step 4 of module M00015.
(4) L-Proline => (S)-1-Pyrroline-5-carboxylate. Reaction R01253 (H4N58_01100, H4N58_03090), as in step 1 of module M00970.

GABA biosynthesis, eukaryotes, putrescine => GABA (module M00135, partly present)
(1) Putrescine => N-Acetylputrescine. Reaction R01156. No gene is listed for this step.
(2) N-Acetylputrescine => N4-Acetylaminobutanal. N-Acetylputrescine + H2O + Oxygen <=> N4-Acetylaminobutanal + Ammonia + Hydrogen peroxide (R04025, EC 1.4.3.4). Catalysed by monoamine oxidase: H4N58_01735.
(3) N4-Acetylaminobutanal => 4-Acetamidobutanoate. N4-Acetylaminobutanal + NAD+ + H2O <=> 4-Acetamidobutanoate + NADH + H+ (R05050, EC 1.2.1.3). Catalysed by aldehyde dehydrogenase (NAD+): H4N58_15830.
(4) 4-Acetamidobutanoate => 4-Aminobutanoate. Reaction R01987. No gene is listed for this step.

Further reactions
* L-Arginine => Agmatine. L-Arginine <=> Agmatine + CO2 (R00566, EC 4.1.1.19). Catalysed by arginine decarboxylase: H4N58_02290.
* L-Arginine => L-Ornithine. L-Arginine + 2 H2O <=> L-Ornithine + CO2 + 2 Ammonia (R13308, EC 3.5.3.27). Catalysed by arginine dihydrolase: H4N58_03100.
* 4-Guanidinobutanamide => 4-Guanidinobutanoate. 4-Guanidinobutanamide + H2O <=> 4-Guanidinobutanoate + Ammonia (R03180, EC 3.5.1.4). Catalysed by amidase: H4N58_05115, H4N58_08565, H4N58_13545.
* 4-Aminobutyraldehyde => 4-Aminobutanoate. 4-Aminobutyraldehyde + NADP+ + H2O <=> 4-Aminobutanoate + NADPH + H+ (R01986, EC 1.2.1.3). Catalysed by aldehyde dehydrogenase (NAD+): H4N58_15830.
* 4-Aminobutyraldehyde => 4-Aminobutanoate. 4-Aminobutyraldehyde + NAD+ + H2O <=> 4-Aminobutanoate + NADH + H+ (R02549, EC 1.2.1.3). Catalysed by aldehyde dehydrogenase (NAD+): H4N58_15830.
* N-Methylhydantoin <=> N-Carbamoylsarcosine. ATP + N-Methylhydantoin + 2 H2O <=> ADP + Orthophosphate + N-Carbamoylsarcosine (R03187, EC 3.5.2.14). Catalysed by N-methylhydantoinase A: H4N58_03180, H4N58_05150; N-methylhydantoinase B: H4N58_03185, H4N58_05155.
* L-Glutamate 5-semialdehyde => L-Glutamate. L-Glutamate 5-semialdehyde + NAD+ + H2O <=> L-Glutamate + NADH + H+ (R00245, EC 1.2.1.88). Catalysed by RHH-type transcriptional regulator, proline utilization regulon repressor / proline dehydrogenase / delta 1-pyrroline-5-carboxylate dehydrogenase: H4N58_01100, H4N58_03090.
* (S)-1-Pyrroline-5-carboxylate => L-Glutamate. (S)-1-Pyrroline-5-carboxylate + NAD+ + 2 H2O <=> L-Glutamate + NADH + H+ (R00707, EC 1.2.1.88). Catalysed by RHH-type transcriptional regulator, proline utilization regulon repressor / proline dehydrogenase / delta 1-pyrroline-5-carboxylate dehydrogenase: H4N58_01100, H4N58_03090.
* L-1-Pyrroline-3-hydroxy-5-carboxylate => Hydroxyproline. Hydroxyproline + NAD+ <=> L-1-Pyrroline-3-hydroxy-5-carboxylate + NADH + H+ (R03291, EC 1.5.1.2). Catalysed by pyrroline-5-carboxylate reductase: proC.
* L-1-Pyrroline-3-hydroxy-5-carboxylate => Hydroxyproline. Hydroxyproline + NADP+ <=> L-1-Pyrroline-3-hydroxy-5-carboxylate + NADPH + H+ (R03293, EC 1.5.1.2). Catalysed by pyrroline-5-carboxylate reductase: proC.
* L-4-Hydroxyglutamate semialdehyde => L-erythro-4-Hydroxyglutamate. L-erythro-4-Hydroxyglutamate + NADH + H+ <=> L-4-Hydroxyglutamate semialdehyde + NAD+ + H2O (R05051, EC 1.2.1.88). Catalysed by RHH-type transcriptional regulator, proline utilization regulon repressor / proline dehydrogenase / delta 1-pyrroline-5-carboxylate dehydrogenase: H4N58_01100, H4N58_03090.
* L-1-Pyrroline-3-hydroxy-5-carboxylate => L-erythro-4-Hydroxyglutamate. L-1-Pyrroline-3-hydroxy-5-carboxylate + NAD+ + 2 H2O <=> L-erythro-4-Hydroxyglutamate + NADH + H+ (R04444, EC 1.2.1.88). Catalysed by RHH-type transcriptional regulator, proline utilization regulon repressor / proline dehydrogenase / delta 1-pyrroline-5-carboxylate dehydrogenase: H4N58_01100, H4N58_03090.
* L-1-Pyrroline-3-hydroxy-5-carboxylate => L-erythro-4-Hydroxyglutamate. L-1-Pyrroline-3-hydroxy-5-carboxylate + NADP+ + 2 H2O <=> L-erythro-4-Hydroxyglutamate + NADPH + H+ (R04445, EC 1.2.1.88). Catalysed by RHH-type transcriptional regulator, proline utilization regulon repressor / proline dehydrogenase / delta 1-pyrroline-5-carboxylate dehydrogenase: H4N58_01100, H4N58_03090.
* D-Proline => 1-Pyrroline-2-carboxylate. D-Proline + Oxygen <=> 1-Pyrroline-2-carboxylate + Hydrogen peroxide (R02894, EC 1.4.3.3). Catalysed by D-amino-acid oxidase: H4N58_05990.
* L-Ornithine <=> L-Proline. L-Ornithine <=> L-Proline + Ammonia (R00671, EC 4.3.1.12). Catalysed by ornithine cyclodeaminase: H4N58_03095.

Modules complete in this genome
* Proline biosynthesis, glutamate => proline (M00015)
* Proline degradation, proline => glutamate (M00970)
